Glycine biosynthesis in Prevotella koreensis

Class: Amino-acid biosynthesis. Proteins placed by automatic annotation (unreviewed entries).

Sub-pathway: glycine from L-serine
Step 1 of 1: glycine hydroxymethyltransferase (EC 2.1.2.1). Genes: glyA (EHV08_03170, A0A3S0WJS7)
  (6R)-5,10-methylene-5,6,7,8-tetrahydrofolate + glycine + H2O = (6S)-5,6,7,8-tetrahydrofolate + L-serine [RHEA:15481]
